Alpha-ribazole biosynthesis in Niastella vici

Class: Nucleoside biosynthesis. Proteins placed by automatic annotation (unreviewed entries).

Sub-pathway: alpha-ribazole from 5,6-dimethylbenzimidazole
Step 1 of 2: nicotinate-nucleotide--dimethylbenzimidazole phosphoribosyltransferase (EC 2.4.2.21). Genes: cobT (A3860_00220, A0A1V9G851)
  5,6-dimethylbenzimidazole + nicotinate beta-D-ribonucleotide = alpha-ribazole 5'-phosphate + nicotinate + H(+) [RHEA:11196]
